L-leucine biosynthesis in Priestia megaterium QM B1551

Class: Amino-acid biosynthesis. Proteins placed by automatic annotation (unreviewed entries).

Sub-pathway: L-leucine from 3-methyl-2-oxobutanoate
Step 1 of 4: 2-isopropylmalate synthase (EC 2.3.3.13). Genes: leuA (BMQ_4697, D5DTM4)
  3-methyl-2-oxobutanoate + acetyl-CoA + H2O = (2S)-2-isopropylmalate + CoA + H(+) [RHEA:21524]
Step 2 of 4: 3-isopropylmalate dehydratase (EC 4.2.1.33). Genes: leuD (BMQ_4694, D5DT85), leuC (BMQ_4695, D5DTM2)
  (2R,3S)-3-isopropylmalate = (2S)-2-isopropylmalate [RHEA:32287]
Step 3 of 4: 3-isopropylmalate dehydrogenase (EC 1.1.1.85). Genes: leuB (BMQ_4696, D5DTM3)
  (2R,3S)-3-isopropylmalate + NAD(+) = 4-methyl-2-oxopentanoate + CO2 + NADH [RHEA:32271]
Step 4 of 4: branched-chain-amino-acid transaminase (EC 2.6.1.42). Genes: ilvK (BMQ_2513, D5DT88)
  L-valine + 2-oxoglutarate = 3-methyl-2-oxobutanoate + L-glutamate [RHEA:24813]
  L-isoleucine + 2-oxoglutarate = (S)-3-methyl-2-oxopentanoate + L-glutamate [RHEA:24801]
  L-leucine + 2-oxoglutarate = 4-methyl-2-oxopentanoate + L-glutamate [RHEA:18321]
